Target: DOCK2
Organism: Homo sapiens
Evidence: text mining, prediction, high-throughput screens or automatic expansion of pathway diagrams; not curated as such by hand
Identifier: Q92608
Protein name: Dedicator of cytokinesis protein 2

Text-mined or predicted regulation:
Transcription factors without a cited paper, each regulates transcription of DOCK2: AHR, ARNT, BCL11A, CLOCK, EBF1, FOXO1, FOXP1, GATA1, JUN, MEF2A, MEIS2, NFKB1, NFKB2, NME2, PBX2, PBX3, PPARG, RELA, TCF3, TERF1, TERF2, ZNF207, ZNF584, ZNF92 [ReMap, DoRothEA confidence D]; BATF, EOMES, POU2F2, RUNX2, TBX21 [ARACNe-GTEx, ReMap, DoRothEA confidence C]; CTCF, E2F1, E2F4, EGR1, ETS1, FOXA1, GATA2, GATA3, PRDM14, SOX2, STAT1, TFAP2C, ZNF263 [PAZAR, DoRothEA confidence D]; ESR1 [JASPAR, PAZAR, DoRothEA confidence C]; FOS, MITF, TAL1 [PAZAR, ReMap, DoRothEA confidence B]; RUNX3 [ARACNe-GTEx, JASPAR, ReMap, DoRothEA confidence B]; SPI1 [ARACNe-GTEx, PAZAR, ReMap, DoRothEA confidence B]